Cysteine and methionine metabolism - Neisseria gonorrhoeae NCCP11945
KEGG pathway ngk00270
Organism: Neisseria gonorrhoeae NCCP11945 (Prokaryotes > Bacteria > Betaproteobacteria > Neisseria)
Projected from a reference pathway through KEGG orthologs, so not all of it need apply to this organism.
Class: Metabolism > Amino acid metabolism

Cysteine biosynthesis, serine => cysteine (module M00021, complete in this genome)
1) L-Serine <=> O-Acetyl-L-serine. L-Serine + Acetyl-CoA <=> O-Acetyl-L-serine + CoA (R00586, EC 2.3.1.30). Catalysed by serine O-acetyltransferase: NGK_1679.
2) O-Acetyl-L-serine + Hydrogen sulfide => L-Cysteine. O-Acetyl-L-serine + Hydrogen sulfide <=> L-Cysteine + Acetate (R00897, EC 2.5.1.47). Catalysed by cysteine synthase: NGK_0494.

Methionine biosynthesis, aspartate => homoserine => methionine (module M00017, partly present)
1) L-Aspartate => 4-Phospho-L-aspartate. ATP + L-Aspartate <=> ADP + 4-Phospho-L-aspartate (R00480, EC 2.7.2.4). Catalysed by aspartate kinase: NGK_0840.
2) 4-Phospho-L-aspartate => L-Aspartate 4-semialdehyde. L-Aspartate 4-semialdehyde + Orthophosphate + NADP+ <=> 4-Phospho-L-aspartate + NADPH + H+ (R02291, EC 1.2.1.11). Catalysed by aspartate-semialdehyde dehydrogenase: NGK_2243.
3) L-Aspartate 4-semialdehyde <=> L-Homoserine. L-Homoserine + NAD+ <=> L-Aspartate 4-semialdehyde + NADH + H+ (R01773, EC 1.1.1.3). Catalysed by homoserine dehydrogenase: NGK_1097. Alternatively: L-Homoserine + NADP+ <=> L-Aspartate 4-semialdehyde + NADPH + H+ (R01775, EC 1.1.1.3). Catalysed by homoserine dehydrogenase: NGK_1097.
4) L-Homoserine <=> O-Succinyl-L-homoserine. Succinyl-CoA + L-Homoserine <=> CoA + O-Succinyl-L-homoserine (R01777, EC 2.3.1.46). Catalysed by homoserine O-acetyltransferase/O-succinyltransferase: NGK_0866.
5) O-Succinyl-L-homoserine => L-Cystathionine. O-Succinyl-L-homoserine + L-Cysteine <=> L-Cystathionine + Succinate (R03260, EC 2.5.1.48). Catalysed by cystathionine gamma-synthase: NGK_0546.
6) From the product of step 3: L-Homoserine => O-Phospho-L-homoserine. Reaction R01771. No gene is listed for this step.
7) O-Phospho-L-homoserine => L-Cystathionine. Reaction R13363. No gene is listed for this step.
8) L-Cystathionine => L-Homocysteine. Reaction R01286. No gene is listed for this step.
9) L-Homocysteine => L-Methionine. 5-Methyltetrahydropteroyltri-L-glutamate + L-Homocysteine <=> Tetrahydropteroyltri-L-glutamate + L-Methionine (R04405, EC 2.1.1.14). Catalysed by 5-methyltetrahydropteroyltriglutamate--homocysteine methyltransferase: NGK_0871.

Cysteine biosynthesis, methionine => cysteine (module M00609, partly present)
1) L-Methionine => S-Adenosyl-L-methionine. Orthophosphate + Diphosphate + S-Adenosyl-L-methionine <=> ATP + L-Methionine + H2O (R00177, EC 2.5.1.6). Catalysed by S-adenosylmethionine synthetase: NGK_0150.
2) S-Adenosyl-L-methionine => S-Adenosyl-L-homocysteine. Reaction R10404. No gene is listed for this step.
3) S-Adenosyl-L-homocysteine => S-Ribosyl-L-homocysteine. S-Adenosyl-L-homocysteine + H2O <=> S-Ribosyl-L-homocysteine + Adenine (R00194, EC 3.2.2.9). Catalysed by adenosylhomocysteine nucleosidase: NGK_0502.
4) S-Ribosyl-L-homocysteine => L-Homocysteine. S-Ribosyl-L-homocysteine <=> (S)-4,5-Dihydroxypentane-2,3-dione + L-Homocysteine (R01291, EC 4.4.1.21). Catalysed by S-ribosylhomocysteine lyase: NGK_2568.
5) L-Homocysteine => L-Cystathionine. Reaction R10305. No gene is listed for this step.
6) L-Cystathionine <=> L-Cysteine. Reaction R01001. No gene is listed for this step.

Further reactions
- S-Adenosylmethioninamine => 5'-Methylthioadenosine. S-Adenosylmethioninamine + Putrescine <=> 5'-Methylthioadenosine + Spermidine (R01920, EC 2.5.1.16). Catalysed by spermidine synthase: NGK_0604.
- 5'-Methylthioadenosine => 5-Methylthio-D-ribose. 5'-Methylthioadenosine + H2O <=> Adenine + 5-Methylthio-D-ribose (R01401, EC 3.2.2.9). Catalysed by adenosylhomocysteine nucleosidase: NGK_0502.
- 5'-Methylthioadenosine => S-Methyl-5-thio-D-ribose 1-phosphate. 5'-Methylthioadenosine + Orthophosphate <=> Adenine + S-Methyl-5-thio-D-ribose 1-phosphate (R01402, EC 2.4.2.28). Catalysed by purine-nucleoside/S-methyl-5'-thioadenosine phosphorylase / adenosine deaminase: NGK_0428.
- 4-Methylthio-2-oxobutanoic acid => L-Methionine. 4-Methylthio-2-oxobutanoic acid + L-Glutamate <=> L-Methionine + 2-Oxoglutarate (R07396, EC 2.6.1.57). Catalysed by aromatic-amino-acid transaminase: NGK_1554.
- S-Adenosyl-L-methionine => S-Adenosyl-L-homocysteine. S-Adenosyl-L-methionine + DNA cytosine <=> S-Adenosyl-L-homocysteine + 5-Methylcytosine in DNA (R04858, EC 2.1.1.37). Catalysed by DNA (cytosine-5)-methyltransferase 1: NGK_2479, NGK_0522, NGK_1961, NGK_2249, NGK_1230, NGK_0932, NGK_2366, NGK_0307, NGK_1962, NGK_0450.
- L-Homoserine => O-Acetyl-L-homoserine. Acetyl-CoA + L-Homoserine <=> CoA + O-Acetyl-L-homoserine (R01776, EC 2.3.1.31). Catalysed by homoserine O-acetyltransferase/O-succinyltransferase: NGK_0866.
- O-Acetyl-L-homoserine => L-Homocysteine. O-Acetyl-L-homoserine + Thiosulfate + Thioredoxin + H+ <=> L-Homocysteine + Sulfite + Thioredoxin disulfide + Acetate (R02026). Catalysed by cystathionine gamma-synthase: NGK_0546.
- O-Acetyl-L-homoserine => L-Cystathionine. O-Acetyl-L-homoserine + L-Cysteine <=> L-Cystathionine + Acetate (R03217, EC 2.5.1.48). Catalysed by cystathionine gamma-synthase: NGK_0546.
- O-Succinyl-L-homoserine => 2-Oxobutanoate. O-Succinyl-L-homoserine + H2O <=> 2-Oxobutanoate + Succinate + Ammonia (R00999, EC 2.5.1.48). Catalysed by cystathionine gamma-synthase: NGK_0546.
- 2-Oxobutanoate <=> (S)-2-Aminobutanoate. (S)-2-Aminobutanoate + 2-Oxoglutarate <=> 2-Oxobutanoate + L-Glutamate (R10991, EC 2.6.1.42). Catalysed by branched-chain amino acid aminotransferase: NGK_2052.
- (S)-2-Aminobutanoate => gamma-L-Glutamyl-L-2-aminobutyrate. ATP + L-Glutamate + (S)-2-Aminobutanoate <=> ADP + Orthophosphate + gamma-L-Glutamyl-L-2-aminobutyrate (R10993, EC 6.3.2.2). Catalysed by glutamate---cysteine ligase: NGK_1226.
- gamma-L-Glutamyl-L-2-aminobutyrate => Ophthalmate. ATP + gamma-L-Glutamyl-L-2-aminobutyrate + Glycine <=> ADP + Orthophosphate + Ophthalmate (R10994, EC 6.3.2.3). Catalysed by glutathione synthase: NGK_0295.
- O-Succinyl-L-homoserine => L-Homocysteine. O-Succinyl-L-homoserine + Hydrogen sulfide <=> L-Homocysteine + Succinate (R01288, EC 2.5.1.48, 2.5.1.-). Catalysed by cystathionine gamma-synthase: NGK_0546; O-succinylhomoserine sulfhydrylase: NGK_2002.
- 3-Sulfino-L-alanine => 3-Sulfinylpyruvate. 3-Sulfino-L-alanine + 2-Oxoglutarate <=> 3-Sulfinylpyruvate + L-Glutamate (R02619, EC 2.6.1.1). Catalysed by aspartate aminotransferase: NGK_1713.
- L-Cysteine <=> Mercaptopyruvate. L-Cysteine + 2-Oxoglutarate <=> Mercaptopyruvate + Glutamate (R00896, EC 2.6.1.1). Catalysed by aspartate aminotransferase: NGK_1713.
- L-Cysteate <=> 3-Sulfopyruvate. L-Cysteate + 2-Oxoglutarate <=> 3-Sulfopyruvate + L-Glutamate (R02433, EC 2.6.1.1). Catalysed by aspartate aminotransferase: NGK_1713.
- L-Serine => Dehydroalanine. L-Serine <=> Dehydroalanine + H2O (R00590, EC 4.3.1.17). Catalysed by L-serine dehydratase: NGK_2503.
- O-Phospho-L-serine <=> 3-Phosphonooxypyruvate. O-Phospho-L-serine + 2-Oxoglutarate <=> 3-Phosphonooxypyruvate + L-Glutamate (R04173, EC 2.6.1.52). Catalysed by phosphoserine aminotransferase: NGK_1500.
- O-Phospho-L-serine => L-Cysteine. O-Phospho-L-serine + Hydrogen sulfide <=> L-Cysteine + Orthophosphate (R07274, EC 2.5.1.47). Catalysed by cysteine synthase: NGK_0494.
- L-Methionine S-oxide => L-Methionine. L-Methionine + Thioredoxin disulfide + H2O <=> L-Methionine S-oxide + Thioredoxin (R02025, EC 1.8.4.14). Catalysed by L-methionine (R)-S-oxide reductase: NGK_0025.

Modules complete in this genome
- Cysteine biosynthesis, serine => cysteine (M00021)
